Glycerol degradation via glycerol kinase pathway in Croceivirga radicis

Class: Polyol metabolism. Proteins placed by automatic annotation (unreviewed entries).

Sub-pathway: sn-glycerol 3-phosphate from glycerol
Step 1 of 1: glycerol kinase (EC 2.7.1.30). Genes: glpK (BUL40_10580, A0A1V6LR78)
  glycerol + ATP = sn-glycerol 3-phosphate + ADP + H(+) [RHEA:21644]
